Pathway: Cationic antimicrobial peptide (CAMP) resistance - Salegentibacter mishustinae
KEGG pathway smis01503
Organism: Salegentibacter mishustinae (Prokaryotes > Bacteria > Bacteroidota > Salegentibacter)
Genes are placed on KEGG's reference pathway by orthology. The organism may not use every step.
Class: Human Diseases > Drug resistance: antimicrobial

Cationic antimicrobial peptides (CAMPs) play an important role in host defense against microbial infection and are key components of the innate immune response. These are found among all classes of life ranging from prokaryotes to humans. In addition to the natural peptides, thousands of synthetic variants have been produced. CAMPs weaken the integrity of the bacterial inner and outer membranes and subsequently kill bacterial cells. On the other hand, bacteria have developed a number of mechanisms against CAMPs. These resistance mechanisms include decreased affinity to CAMPs by substitution of anionic cell surface constituents with cationic molecules; biosynthesis and crosslinking of cell envelope components; external trapping mechanisms that bind or neutralize the CAMPs by direct secretion of proteins, or the release of CAMPs binding molecules from the host cell surface; membrane efflux pumps; and production of peptidases.

Interactions and regulation (reference wiring, genes placed by orthology)
- Key: -> activation, -| inhibition, => induced expression, =| repressed expression, --- binding, -+- dissociation, ..> indirect effect, -/- lost interaction, ... state change.
- LDL76_04760 [acrA] group (LDL76_04760 [acrA], LDL76_09625 [acrA], LDL76_09870 [acrA], LDL76_15520 [acrA]) --- LDL76_04765 [acrB] group (LDL76_04765 [acrB], LDL76_09630 [acrB], LDL76_09865 [acrB], LDL76_15515 [acrB])
- the complex of LDL76_04760 [acrA] group + LDL76_04765 [acrB] group --- LDL76_03090 [tolC] group (LDL76_03090 [tolC], LDL76_03495 [tolC], LDL76_06560 [tolC], LDL76_09635 [tolC], LDL76_09875 [tolC])
- lpxA -> KDO2-lipid A

Genes
- LDL76_02930: N-acetylmuramoyl-L-alanine amidase [K01448; EC 3.5.1.28]
- LDL76_14435: N-acetylmuramoyl-L-alanine amidase [K01448; EC 3.5.1.28]
- LDL76_00400: peptidylprolyl isomerase [K03767; EC 5.2.1.8]
- LDL76_12045: peptidylprolyl isomerase [K03767; EC 5.2.1.8]
- LDL76_04760: efflux RND transporter periplasmic adaptor subunit [K03585]
- LDL76_09625: efflux RND transporter periplasmic adaptor subunit [K03585]
- LDL76_09870: efflux RND transporter periplasmic adaptor subunit [K03585]
- LDL76_15520: efflux RND transporter periplasmic adaptor subunit [K03585]
- LDL76_04765: efflux RND transporter permease subunit [K18138]
- LDL76_09630: efflux RND transporter permease subunit [K18138]
- LDL76_09865: efflux RND transporter permease subunit [K18138]
- LDL76_15515: efflux RND transporter permease subunit [K18138]
- LDL76_03090: TolC family protein [K12340]
- LDL76_03495: TolC family protein [K12340]
- LDL76_06560: TolC family protein [K12340]
- LDL76_09635: TolC family protein [K12340]
- LDL76_09875: TolC family protein [K12340]
- lpxA (LDL76_14980): acyl-ACP--UDP-N-acetylglucosamine O-acyltransferase [K00677; EC 2.3.1.129]
